RNA processing > RNA 3'-end processing > mRNA polyadenylation > Cleavage and Polyadenylation Specificity Factor (CPSF) complex > component CPSF160/Yhh1
Triticum turgidum, MapMan bin assignment (PLAZA 5.0)

Identifier: 16.3.1.2.1
Parent bin: RNA processing > RNA 3'-end processing > mRNA polyadenylation > Cleavage and Polyadenylation Specificity Factor (CPSF) complex

Genes assigned to this bin (2):
- TRITD2Av1G013680
- TRITD2Bv1G018580
